Pathway: Galactose metabolism - Bilophila wadsworthia
KEGG pathway bws00052
Organism: Bilophila wadsworthia (Prokaryotes > Bacteria > Thermodesulfobacteriota > Bilophila)
The steps and any description are KEGG's general ones. This genome's genes are matched to them by orthology.
Only part of this genome's gene assignments is listed here.
Class: Metabolism > Carbohydrate metabolism

[Reactions]
  D-Glucose 1-phosphate <=> alpha-D-Glucose 6-phosphate (R00959, EC 5.4.2.2). Catalysed by phosphomannomutase / phosphoglucomutase: WCP94_001648.
